# Phytohormone action > cytokinin > perception and signal transduction > signalling pathway activator (CKI1)

Organism: Cucumis sativus L.
Source: MapMan bin assignment (PLAZA 5.0)

Genes assigned to this bin (1):
- CsaV3_2G007100

Identifier: 11.4.2.3
Parent bin: Phytohormone action > cytokinin > perception and signal transduction
